MapMan bin: Cellular respiration > glycolysis > methylglyoxal degradation
Species: Chara braunii
Database: MapMan bin assignment (PLAZA 5.0)
Identifier: 2.1.2
Parent bin: Cellular respiration > glycolysis
Child terms with annotated genes: Cellular respiration > glycolysis > methylglyoxal degradation > lactoyl-glutathione lyase (GLX1) (3); Cellular respiration > glycolysis > methylglyoxal degradation > hydroxy-acyl-glutathione hydrolase (GLX2) (1); Cellular respiration > glycolysis > methylglyoxal degradation > D-lactate dehydrogenase (1)

Cellular respiration > glycolysis > methylglyoxal degradation > lactoyl-glutathione lyase (GLX1) (3):
CBR_g48006, CBR_g8002, CBR_g8005

Cellular respiration > glycolysis > methylglyoxal degradation > hydroxy-acyl-glutathione hydrolase (GLX2) (1):
CBR_g51006

Cellular respiration > glycolysis > methylglyoxal degradation > D-lactate dehydrogenase (1):
CBR_g48275
